Inositol phosphate metabolism - Acidovorax radicis
KEGG pathway arad00562
Organism: Acidovorax radicis (Prokaryotes > Bacteria > Betaproteobacteria > Acidovorax)
Projected from a reference pathway through KEGG orthologs, so not all of it need apply to this organism.
Class: Metabolism > Carbohydrate metabolism

## Reactions
  1D-myo-Inositol 3-phosphate => myo-Inositol. 1D-myo-Inositol 3-phosphate + H2O <=> myo-Inositol + Orthophosphate (R01187, EC 3.1.3.25). Catalysed by myo-inositol-1(or 4)-monophosphatase: KI609_16475.
  1-Phosphatidyl-D-myo-inositol => Inositol 1-phosphate. 1-Phosphatidyl-D-myo-inositol + H2O <=> Inositol 1-phosphate + 1,2-Diacyl-sn-glycerol (R03332, EC 3.1.4.3). Catalysed by phospholipase C: KI609_05930.
  Inositol 1-phosphate => myo-Inositol. Inositol 1-phosphate + H2O <=> myo-Inositol + Orthophosphate (R01185, EC 3.1.3.25). Catalysed by myo-inositol-1(or 4)-monophosphatase: KI609_16475.
  3-Oxopropanoate => Acetyl-CoA. 3-Oxopropanoate + CoA + NAD+ <=> Acetyl-CoA + CO2 + NADH + H+ (R00705, EC 1.2.1.18, 1.2.1.27). Catalysed by malonate-semialdehyde dehydrogenase (acetylating) / methylmalonate-semialdehyde dehydrogenase: KI609_12020, KI609_22520.
  3-Oxopropanoate => Acetyl-CoA. 3-Oxopropanoate + CoA + NADP+ <=> Acetyl-CoA + CO2 + NADPH + H+ (R00706, EC 1.2.1.18). Catalysed by malonate-semialdehyde dehydrogenase (acetylating) / methylmalonate-semialdehyde dehydrogenase: KI609_12020, KI609_22520.
  Glycerone phosphate => D-Glyceraldehyde 3-phosphate. D-Glyceraldehyde 3-phosphate <=> Glycerone phosphate (R01015, EC 5.3.1.1). Catalysed by triosephosphate isomerase (TIM): tpiA (KI609_07630).
  myo-Inositol 4-phosphate => myo-Inositol. myo-Inositol 4-phosphate + H2O <=> myo-Inositol + Orthophosphate (R01186, EC 3.1.3.25). Catalysed by myo-inositol-1(or 4)-monophosphatase: KI609_16475.
